Na+-translocating NADH dehydrogenase in Hoylesella buccalis FDAARGOS 1588

Genome GCF_020735565.1 (Bacteroidota); 6 of 7 orthologous groups present.

- NqrA, Na+-transporting NADH:ubiquinone oxidoreductase, subunit NqrA (COG1726; EC 7.2.1.1): LK429_RS08665 (WP_227960494.1, 453 aa)
  a ubiquinone + n Na(+)(in) + NADH + H(+) = a ubiquinol + n Na(+)(out) + NAD(+)
- NqrB, Na+-transporting NADH:ubiquinone oxidoreductase, subunit NqrB (COG1805; EC 7.2.1.1): LK429_RS08660 (WP_227960492.1, 387 aa)
  a ubiquinone + n Na(+)(in) + NADH + H(+) = a ubiquinol + n Na(+)(out) + NAD(+)
- NqrC, Na+-transporting NADH:ubiquinone oxidoreductase, subunit NqrC (COG2869; EC 7.2.1.1): LK429_RS08655 (WP_102696742.1, 240 aa)
  a ubiquinone + n Na(+)(in) + NADH + H(+) = a ubiquinol + n Na(+)(out) + NAD(+)
- NqrD, Na+-transporting NADH:ubiquinone oxidoreductase, subunit NqrD (COG1347; EC 7.2.1.1): LK429_RS08645 (WP_004348157.1, 208 aa)
  a ubiquinone + n Na(+)(in) + NADH + H(+) = a ubiquinol + n Na(+)(out) + NAD(+)
- NqrE, Na+-transporting NADH:ubiquinone oxidoreductase, subunit NqrE (COG2209; EC 7.2.1.1): LK429_RS08640 (WP_023056914.1, 202 aa)
  a ubiquinone + n Na(+)(in) + NADH + H(+) = a ubiquinol + n Na(+)(out) + NAD(+)
- NqrF, Na+-transporting NADH:ubiquinone oxidoreductase, subunit NqrF (COG2871; EC 7.2.1.1): LK429_RS08635 (WP_227960489.1, 423 aa)
  a ubiquinone + n Na(+)(in) + NADH + H(+) = a ubiquinol + n Na(+)(out) + NAD(+)
Not found in this genome: NqrM (COG2991)
